Organism: Mus musculus (translated from human by orthology)

Regulation collected from pathway and interaction resources:
Phosphorylation at Ser48 by Cdk1 [PhosphoSite, REACH, SIGNOR, Sparser; PMID 25482198, 26842404, 26927181, 27025256]
Phosphorylation at Ser139 by Plk1 [PhosphoSite, RLIMS-P, SIGNOR; PMID 25482198]

Target: Sun1
Identifier: Q9D666
Protein name: SUN domain-containing protein 1